KBase model GCF_000024625.1: Alanine, aspartate and glutamate metabolism
Organism: Methanocaldococcus vulcanius M7
8 reactions and 8 genes.
The model file names no subsystems; reactions are grouped by the subsystem or pathway that their identifiers have in BiGG, VMH, KEGG or MetaCyc, so a group may be only a fragment of its pathway.

1. L-Citrulline:L-aspartate ligase (AMP-forming), EC 6.3.4.5
   ATP + L-Aspartate + Citrulline ⇌ PPi + AMP + 2 H+ + L-Argininosuccinate  (cytosol)
   Genes: METVU_RS05165

2. 2-(Nomega-L-arginino)succinate arginine-lyase (fumarate-forming), EC 4.3.2.1
   L-Argininosuccinate ⇌ L-Arginine + Fumarate  (cytosol)
   Genes: argH [METVU_RS00085]

3. L-Aspartic acid:oxygen oxidoreductase (deaminating), EC 1.4.3.16, 1.4.3.2
   H2O + O2 + L-Aspartate → NH3 + H2O2 + Oxaloacetate  (cytosol)

4. L-Aspartate:2-oxoglutarate aminotransferase, EC 2.6.1.1
   2-Oxoglutarate + L-Aspartate ⇌ L-Glutamate + Oxaloacetate  (cytosol)
   Genes: hisC [METVU_RS04705] and METVU_RS06180

5. L-glutamine:D-fructose-6-phosphate isomerase (deaminating), EC 2.6.1.16
   L-Glutamine + D-fructose-6-phosphate ⇌ L-Glutamate + D-Glucosamine phosphate  (cytosol)
   Genes: glmS [METVU_RS01830]

6. L-Glutamate:ammonia ligase (ADP-forming), EC 6.3.1.2
   ATP + NH3 + L-Glutamate → ADP + Phosphate + L-Glutamine + H+  (cytosol)
   Genes: glnA [METVU_RS08565]

7. L-aspartate:L-glutamine amido-ligase (AMP-forming), EC 6.3.5.4
   H2O + ATP + L-Aspartate + L-Glutamine → PPi + AMP + L-Glutamate + 2 H+ + L-Asparagine  (cytosol)
   Genes: asnB [METVU_RS00810]

8. L-Glutamate:NADP+ oxidoreductase (transaminating), EC 1.4.1.13
   NADP + 2 L-Glutamate ⇌ NADPH + 2-Oxoglutarate + L-Glutamine + H+  (cytosol)
   Genes: METVU_RS04360

Genes: asnB, argH, glmS, glnA, hisC, METVU_RS06180, METVU_RS05165, METVU_RS04360